Phosphatidylethanolamine biosynthesis in Ananas comosus

Class: Phospholipid metabolism. Proteins placed by automatic annotation (unreviewed entries).

Sub-pathway: phosphatidylethanolamine from CDP-diacylglycerol
Step 1 of 2: CDP-diacylglycerol--serine O-phosphatidyltransferase (EC 2.7.8.8). Genes: LOC109715937 (A0A6P5FK97), LOC109722027 (A0A6P5GJJ1)
  a CDP-1,2-diacyl-sn-glycerol + L-serine = a 1,2-diacyl-sn-glycero-3-phospho-L-serine + CMP + H(+) [RHEA:16913]
Step 2 of 2: phosphatidylserine decarboxylase (EC 4.1.1.65). Genes: LOC109725538 (A0A6P5GXG0)
  a 1,2-diacyl-sn-glycero-3-phospho-L-serine + H(+) = a 1,2-diacyl-sn-glycero-3-phosphoethanolamine + CO2 [RHEA:20828]

Sub-pathway: phosphatidylethanolamine from ethanolamine
Step 2 of 3: ethanolamine-phosphate cytidylyltransferase (EC 2.7.7.14). Genes: LOC109719542 (A0A199W9A8), LOC109728128 (A0A6P5GZC0)
  phosphoethanolamine + CTP + H(+) = CDP-ethanolamine + diphosphate [RHEA:24592]

Not placed at a step:
Other members. Genes: LOC109714664 (A0A6P5FG76), LOC109725134 (A0A6P5GVD5), LOC109728128 (A0A6P5H1W8)
